Organism: Saltatorellus ferox. Proteins placed by automatic annotation (unreviewed entries).

Sub-pathway: malonyl-CoA from acetyl-CoA
Step 1 of 1: biotin carboxylase (EC 6.3.4.14). Genes: accC (Poly30_22100, A0A518ERN2)
  N(6)-biotinyl-L-lysyl-[protein] + hydrogencarbonate + ATP = N(6)-carboxybiotinyl-L-lysyl-[protein] + ADP + phosphate + H(+) [RHEA:13501]
Step 1 of 1: acetyl-CoA carboxytransferase (EC 2.1.3.15). Genes: accA (Poly30_22420, A0A518ERL7), accD (Poly30_29820, A0A518ETN0)
  N(6)-carboxybiotinyl-L-lysyl-[protein] + acetyl-CoA = N(6)-biotinyl-L-lysyl-[protein] + malonyl-CoA [RHEA:54728]

Pathway: malonyl-CoA biosynthesis (lipid metabolism) in Saltatorellus ferox.
